Serine biosynthesis in Halomicroarcula marina DT1

Genome GCF_024218775.1 (Euryarchaeota); 3 of 4 orthologous groups present.

- SerA, Phosphoglycerate dehydrogenase (COG0111; EC 1.1.1.95): NJQ44_RS00845 (WP_254272791.1, 528 aa), NJQ44_RS03655 (WP_254273324.1, 308 aa), NJQ44_RS04205 (WP_254273433.1, 320 aa), NJQ44_RS05540 (WP_254273685.1, 315 aa), NJQ44_RS08050 (WP_254274170.1, 317 aa), NJQ44_RS14915 (WP_254272148.1, 324 aa), NJQ44_RS18030 (WP_254274599.1, 323 aa)
- SerB, Phosphoserine phosphatase (COG0560; EC 3.1.3.3): NJQ44_RS00740 (WP_254272771.1, 210 aa), NJQ44_RS04755 (WP_254273535.1, 210 aa)
- GlyA, Glycine/serine hydroxymethyltransferase (COG0112; EC 2.1.2.1): NJQ44_RS10990 (WP_254271397.1, 415 aa)
Not found in this genome: SerC (COG1932)
